Protein biosynthesis > ribosome biogenesis > small ribosomal subunit (SSU) > SSU processome > pre-40S ribosomal subunit nuclear assembly > assembly factor (Sof1)
Spirodela polyrhiza, MapMan bin assignment (MapMan store resource 545)

Identifier: 17.1.3.2.1.7
Parent bin: Protein biosynthesis > ribosome biogenesis > small ribosomal subunit (SSU) > SSU processome > pre-40S ribosomal subunit nuclear assembly

Genes assigned to this bin (1):
- spipo13g0048700
